Pathway: Sphingolipid metabolism - Halomonas campaniensis
KEGG pathway hcs00600
Organism: Halomonas campaniensis (Prokaryotes > Bacteria > other Gammaproteobacteria > Halomonas)
Genes are placed on KEGG's reference pathway by orthology. The organism may not use every step.
Class: Metabolism > Lipid metabolism

Reactions:
- Gangliotriaosylceramide-II3 sulfate => Lactosylceramide sulfate. Gangliotriaosylceramide-II3 sulfate + H2O <=> Lactosylceramide sulfate + N-Acetyl-D-galactosamine (R12963, EC 3.2.1.52). Catalysed by hexosaminidase: FF32_11255.
- Globoside => alpha-D-Galactosyl-(1->4)-beta-D-galactosyl-(1->4)-beta-D-glucosyl-(1<->1)-ceramide. alpha-D-Galactosyl-(1->4)-beta-D-galactosyl-(1->4)-beta-D-glucosyl-(1<->1)-ceramide + N-Acetyl-D-galactosamine <=> Globoside + H2O (R04184, EC 3.2.1.52). Catalysed by hexosaminidase: FF32_11255.
- N-Acetyl-D-galactosaminyl-(N-acetylneuraminyl)-D-galactosyl-D-glucosylceramide => GM3. N-Acetyl-D-galactosaminyl-(N-acetylneuraminyl)-D-galactosyl-D-glucosylceramide + H2O <=> GM3 + N-Acetyl-D-galactosamine (R04586, EC 3.2.1.52). Catalysed by hexosaminidase: FF32_11255.
- GA2 => Lactosylceramide. GA2 + H2O <=> Lactosylceramide + N-Acetyl-D-galactosamine (R03492, EC 3.2.1.52). Catalysed by hexosaminidase: FF32_11255.
